A KEGG organism pathway
Organism: Natranaerobius thermophilus (Prokaryotes > Bacteria > Clostridia > Natranaerobius)
Projected from a reference pathway through KEGG orthologs, so not all of it need apply to this organism.

## Reactions
- Dihydropteroate => Dihydrofolate. ATP + Dihydropteroate + L-Glutamate <=> ADP + Orthophosphate + Dihydrofolate (R02237, EC 6.3.2.12, 6.3.2.17). Catalysed by dihydrofolate synthase / folylpolyglutamate synthase: Nther_1110.
- GTP => 2,5-Diamino-6-(5-phospho-D-ribosylamino)pyrimidin-4(3H)-one. GTP + 4 H2O <=> Formate + 2,5-Diamino-6-(5-phospho-D-ribosylamino)pyrimidin-4(3H)-one + 2 Orthophosphate (R00425, EC 3.5.4.25). Catalysed by 3,4-dihydroxy 2-butanone 4-phosphate synthase / GTP cyclohydrolase II: Nther_0124.
- GTP => (8S)-3',8-Cyclo-7,8-dihydroguanosine 5'-triphosphate. GTP + S-Adenosyl-L-methionine + Reduced acceptor <=> (8S)-3',8-Cyclo-7,8-dihydroguanosine 5'-triphosphate + 5'-Deoxyadenosine + L-Methionine + Acceptor (R09394, EC 4.1.99.22). Catalysed by GTP 3',8-cyclase: Nther_1265.
- (8S)-3',8-Cyclo-7,8-dihydroguanosine 5'-triphosphate => Precursor Z. (8S)-3',8-Cyclo-7,8-dihydroguanosine 5'-triphosphate + H2O <=> Precursor Z + Diphosphate (R11372, EC 4.6.1.17). Catalysed by cyclic pyranopterin monophosphate synthase: Nther_0500.
- Adenylated molybdopterin => Molybdoenzyme molybdenum cofactor. Adenylated molybdopterin + Molybdate <=> Molybdoenzyme molybdenum cofactor + AMP + H2O (R09735, EC 2.10.1.1). Catalysed by molybdopterin molybdotransferase: Nther_0446, Nther_0447, Nther_0646.
- Tetrahydrofolate <=> THF-L-glutamate. ATP + Tetrahydrofolate + L-Glutamate <=> ADP + Orthophosphate + THF-L-glutamate (R00942, EC 6.3.2.17). Catalysed by dihydrofolate synthase / folylpolyglutamate synthase: Nther_1110.
- Molybdoenzyme molybdenum cofactor => Guanylyl molybdenum cofactor. Molybdoenzyme molybdenum cofactor + GTP <=> Guanylyl molybdenum cofactor + Diphosphate (R11581, EC 2.7.7.77). Catalysed by molybdenum cofactor guanylyltransferase: Nther_1264.
- THF-polyglutamate <=> THF-polyglutamate. ATP + THF-polyglutamate(n) + L-Glutamate <=> ADP + Orthophosphate + THF-polyglutamate(n+1) (R04241, EC 6.3.2.17). Catalysed by dihydrofolate synthase / folylpolyglutamate synthase: Nther_1110.

Name of this pathway: Folate biosynthesis - Natranaerobius thermophilus
KEGG pathway nth00790
Class: Metabolism > Metabolism of cofactors and vitamins
